One subsystem of 698956.3 (emmamglass/bacterialvaginosis_interactions), a genome-scale metabolic model of Gardnerella lacydonensis: 6 reactions and 8 genes.
The model file names no subsystems; reactions are grouped by the subsystem or pathway that their identifiers have in BiGG, VMH, KEGG or MetaCyc, so a group may be only a fragment of its pathway.
Identifiers like gvh:HMPREF9231_0959 are KEGG genes, often of other species, which seem to stand in for this genome's matching genes.

reaction | equation | compartment | EC | gene rule | PMID
Sn-Glycerol-3-Phosphate Phosphohydrolase | Glycerol-3-phosphate + H2O → Glycerol + Phosphate | cytosol | 3.1.3.21 | gvh:HMPREF9231_0959 or goq:ACH46_11765 | -
Triacylglycerol acylhydrolase | Triglyceride + H2O ⇌ 1,2-Diacyl-sn-glycerol + Fatty acid + H+ | cytosol | 3.1.1.3 | pbw:D172_005850 | -
Phosphatidylglycerol:Membrane-Derived-Oligosaccharide-D-Glucose Glycerophosphotransferase | Diglucosyl-diacylglycerol + Phosphatidylglycerol ⇌ Glycerophosphoglycoglycerolipid + 1,2-Diacyl-sn-glycerol | cytosol | 2.7.8.20 | ctet:BN906_02139 | -
UDPglucose:1,2-diacylglycerol 3-D-glucosyltransferase | 1,2-Diacyl-sn-glycerol + UDP-glucose ⇌ Glcbeta1->3acyl2Gro + UDP | cytosol | 2.4.1.157, 2.4.1.336 | gvg:HMPREF0421_20434 or mpz:Marpi_0366 | -
ATP:1,2-diacylglycerol 3-phosphotransferase | ATP + 1,2-Diacyl-sn-glycerol ⇌ 1,2-diacyl-sn-glycerol 3-phosphate + ADP + H+ | cytosol | 2.7.1.107 | bdn:BBDE_0462 or apr:Apre_0330 | -
Diacylglycerol Acylhydrolase | H2O + 1,2-Diacyl-sn-glycerol ⇌ Glyceride + Carboxylic acid + H+ | cytosol | 3.1.1.3, 3.1.1.79 | pbw:D172_005850 | -

Genes: gvh:HMPREF9231_0959, goq:ACH46_11765, gvg:HMPREF0421_20434, mpz:Marpi_0366, bdn:BBDE_0462, apr:Apre_0330, pbw:D172_005850, ctet:BN906_02139

Subsystem: Glycerolipid metabolism